Glyoxylate cycle in Alteromonas portus

Class: Carbohydrate metabolism. Proteins placed by automatic annotation (unreviewed entries).

Sub-pathway: (S)-malate from isocitrate
Step 2 of 2: malate synthase (EC 2.3.3.9). Genes: glcB (E5672_10870, A0A4U0ZKD0)
  glyoxylate + acetyl-CoA + H2O = (S)-malate + CoA + H(+) [RHEA:18181]
